A KEGG organism pathway
Organism: Haemophilus pittmaniae (Prokaryotes > Bacteria > other Gammaproteobacteria > Haemophilus)
The steps and any description are KEGG's general ones. This genome's genes are matched to them by orthology.

[Interactions and regulation (reference wiring, genes placed by orthology)]
D-Galactose activates mglB.
Dipeptide activates hbpA_1.

[Genes]
mglB (NCTC13334_01100): methyl-galactoside transporter subunit [K10540]
hbpA_1 (NCTC13334_00442): heme-binding protein A [K12368]

The pathway described above: Bacterial chemotaxis - Haemophilus pittmaniae
KEGG pathway hpit02030
Class: Cellular Processes > Cell motility
